One subsystem of EMBL GEMs Demetria terragena DSM 11295, a genome-scale metabolic model of Demetria terragena DSM 11295: 81 reactions and 68 genes.
The model file names no subsystems; reactions are grouped by the subsystem or pathway that their identifiers have in BiGG, VMH, KEGG or MetaCyc, so a group may be only a fragment of its pathway.

1. N-acetylmuramate 6-phosphate hydrolase, EC 4.2.1.126
   N-acetylmuramate 6-phosphate + H2O → N-Acetyl-D-glucosamine 6-phosphate + D-Lactate  (cytosol)
   Genes: WP_026181268.1

2. N-acetylglucosamine-6-phosphate deacetylase, EC 3.5.1.25
   N-Acetyl-D-glucosamine 6-phosphate + H2O → Acetate + D-Glucosamine 6-phosphate  (cytosol)
   Genes: WP_018156694.1

3. Glucosamine-6-phosphate deaminase, EC 3.5.99.6
   D-Glucosamine 6-phosphate + H2O → D-Fructose 6-phosphate + Ammonium  (cytosol)
   Genes: WP_018157647.1

4. Mannose-6-phosphate isomerase, EC 5.3.1.8
   D-Mannose 6-phosphate ⇌ D-Fructose 6-phosphate  (cytosol)
   Genes: WP_018154908.1 or WP_018158069.1

5. N-acetylmannosamine 6-phosphate epimerase, EC 5.1.3.9
   N-Acetyl-D-mannosamine 6-phosphate ⇌ N-Acetyl-D-glucosamine 6-phosphate  (cytosol)

6. N-Acetylneuraminate lyase, EC 4.1.3.3
   N-Acetylneuraminate → N-Acetyl-D-mannosamine + Pyruvate  (cytosol)

7. N-acetyl-D-mannosamine kinase, EC 2.7.1.60
   N-Acetyl-D-mannosamine + ATP → N-Acetyl-D-mannosamine 6-phosphate + ADP + H+  (cytosol)

8. Methylisocitrate lyase, EC 4.1.3.30
   Methylisocitrate ⇌ Pyruvate + Succinate  (cytosol)
   Genes: WP_018157247.1

9. Alcohol dehydrogenase (methanol), EC 1.1.1.244
   Methanol + Nicotinamide adenine dinucleotide ⇌ Formaldehyde + H+ + Nicotinamide adenine dinucleotide - reduced  (cytosol)
   Genes: WP_018157335.1 or WP_018157885.1

10. Alcohol dehydrogenase (glycerol), EC 1.1.1.72
   D-Glyceraldehyde + H+ + Nicotinamide adenine dinucleotide - reduced ⇌ Glycerol + Nicotinamide adenine dinucleotide  (cytosol)
   Genes: WP_018157879.1

11. Glycerol kinase, EC 2.7.1.30
   ATP + Glycerol → ADP + Glycerol 3-phosphate + H+  (cytosol)
   Genes: WP_018155160.1 or WP_018157864.1

12. Alcohol dehydrogenase (butanol), EC 1.1.1, 1.1.1.-
   Nicotinamide adenine dinucleotide + Butanol ⇌ Butanal + H+ + Nicotinamide adenine dinucleotide - reduced  (cytosol)
   Genes: WP_018157879.1 or WP_018157885.1

13. Aldehyde dehydrogenase (butanal, NAD)
   Butanal + H2O + Nicotinamide adenine dinucleotide → Butyrate (n-C4:0) + 2 H+ + Nicotinamide adenine dinucleotide - reduced  (cytosol)
   Genes: WP_018155242.1

14. Butyraldehyde:ferredoxin oxidoreductase
   Butanal + H2O + Ferredoxin (oxidized form 4:2) ⇌ Butyrate (n-C4:0) + 3 H+ + Ferredoxin (reduced form 4:2)  (cytosol)

15. 3-methyl-2-oxopentanoate dehydrogenase (ferredoxin)
   (S)-3-Methyl-2-oxopentanoate + Coenzyme A + Ferredoxin (oxidized form 4:2) ⇌ CO2 + H+ + 2-Methylbutanoyl-CoA + Ferredoxin (reduced form 4:2)  (cytosol)

16. Aldehyde dehydrogenase (phenylacetaldehyde, NAD), EC 1.2.1.5
   H2O + Nicotinamide adenine dinucleotide + Phenylacetaldehyde ⇌ 2 H+ + Nicotinamide adenine dinucleotide - reduced + Phenylacetic acid  (cytosol)
   Genes: WP_018155910.1 or WP_018156796.1

17. Phenylacetate-CoA ligase, EC 6.2.1.30
   ATP + Coenzyme A + Phenylacetic acid → AMP + Phenylacetyl-CoA + Diphosphate  (cytosol)
   Genes: WP_018157341.1

18. Ring 1,2-phenylacetyl-CoA epoxidase (NADPH)
   H+ + Nicotinamide adenine dinucleotide phosphate - reduced + O2 + Phenylacetyl-CoA → H2O + Nicotinamide adenine dinucleotide phosphate + Ring 1,2-epoxyphenylacetyl-CoA  (cytosol)
   Genes: WP_018156387.1 and WP_018156388.1 and WP_018156389.1 and WP_018156390.1 and WP_018156391.1

19. Ring 1,2-epoxyphenylacetyl-CoA isomerase (oxepin-CoA forming)
   Ring 1,2-epoxyphenylacetyl-CoA ⇌ 2-oxepin-2(3H)-ylideneacetyl-CoA  (cytosol)
   Genes: WP_018156732.1

20. Oxepin-CoA hydrolase/ 3-oxo-5,6-dehydrosuberyl-CoA semialdehyde dehydrogenase (NADP+)
   2-oxepin-2(3H)-ylideneacetyl-CoA + 2 H2O + Nicotinamide adenine dinucleotide phosphate → 3-oxo-5,6-dehydrosuberyl-CoA + 2 H+ + Nicotinamide adenine dinucleotide phosphate - reduced  (cytosol)

21. 3-oxo-5,6-dehydrosuberyl-CoA thiolase, EC 2.3.1.223
   3-oxo-5,6-dehydrosuberyl-CoA + Coenzyme A → 2,3-dehydroadipyl-CoA + Acetyl-CoA  (cytosol)
   Genes: WP_018156732.1 and WP_018158259.1

22. 2,3-dehydroadipyl-CoA hydratase, EC 4.2.1.17
   2,3-dehydroadipyl-CoA + H2O ⇌ (3S)-3-Hydroxyadipyl-CoA  (cytosol)
   Genes: WP_018155186.1

23. 3-hydroxyadipyl-CoA dehydrogenase (NAD+), EC 1.1.1.35
   (3S)-3-Hydroxyadipyl-CoA + Nicotinamide adenine dinucleotide ⇌ H+ + Nicotinamide adenine dinucleotide - reduced + 3-Oxoadipyl-CoA  (cytosol)
   Genes: WP_018156580.1

24. Aldehyde dehydrogenase (propanal, NADP)
   H2O + Nicotinamide adenine dinucleotide phosphate + Propanal → 2 H+ + Nicotinamide adenine dinucleotide phosphate - reduced + Propionate (n-C3:0)  (cytosol)
   Genes: WP_018154972.1

25. Allantoate amidohydrolase, EC 3.5.3.9
   Allantoate + 2 H+ + 2 H2O → CO2 + 2 Ammonium + (-)-Ureidoglycolate  (cytosol)
   Genes: WP_018157784.1

26. L-fucose isomerase, EC 5.3.1.3
   D Arabinose ⇌ D-Ribulose  (cytosol)

27. 6-phospho-beta-glucosidase
   H2O + 6pgg c → D-Glucose 6-phosphate + D-Glucose  (cytosol)
   Genes: WP_018154997.1

28. Phosphoglucomutase, EC 5.4.2.5
   D-Glucose 1-phosphate ⇌ D-Glucose 6-phosphate  (cytosol)
   Genes: WP_018156128.1 or WP_018156566.1

29. Cytidine hydrolase, EC 3.2.2.8
   Cytidine + H2O → Cytosine + D-Ribose  (cytosol)
   Genes: WP_018155035.1

30. Ribokinase, EC 2.7.1.15
   ATP + D-Ribose → ADP + H+ + Alpha-D-Ribose 5-phosphate  (cytosol)
   Genes: WP_018154999.1 or WP_018158239.1

31. Diacetylchitobiose-6-phosphate hydrolase
   Diacetylchitobiose-6-phosphate + H2O → N-Acetyl-D-glucosamine + N-Acetyl-D-glucosamine 6-phosphate  (cytosol)

32. Deoxyribokinase, EC 2.7.1.15
   ATP + Deoxyribose → 2-Deoxy-D-ribose 5-phosphate + ADP + H+  (cytosol)
   Genes: WP_018154999.1 or WP_018157324.1

33. Deoxyribose-phosphate aldolase, EC 4.1.2.4
   2-Deoxy-D-ribose 5-phosphate → Acetaldehyde + Glyceraldehyde 3-phosphate  (cytosol)
   Genes: WP_018155243.1

34. Aldehyde dehydrogenase (acetaldehyde, NAD), EC 1.2.1.5
   Acetaldehyde + H2O + Nicotinamide adenine dinucleotide → Acetate + 2 H+ + Nicotinamide adenine dinucleotide - reduced  (cytosol)
   Genes: WP_018154972.1 or WP_018155242.1 or WP_018156796.1 or WP_018157814.1

35. Aldehyde dehydrogenase (acetaldehyde, NADP), EC 1.2.1.5
   Acetaldehyde + H2O + Nicotinamide adenine dinucleotide phosphate → Acetate + 2 H+ + Nicotinamide adenine dinucleotide phosphate - reduced  (cytosol)
   Genes: WP_018154972.1

36. D(-)-tartrate dehydratase, EC 4.2.1.81
   D-tartrate → H2O + Oxaloacetate  (cytosol)
   Genes: WP_018156850.1

37. 2-methylcitrate synthase, EC 2.3.3.5
   H2O + Oxaloacetate + Propanoyl-CoA → 2-Methylcitrate + Coenzyme A + H+  (cytosol)
   Genes: WP_018157245.1

38. 2-methylcitrate dehydratase, EC 4.2.1.79
   2-Methylcitrate → Cis-2-Methylaconitate + H2O  (cytosol)
   Genes: WP_018157246.1

39. 2-methylisocitrate dehydratase, EC 4.2.1.99
   Cis-2-Methylaconitate + H2O ⇌ Methylisocitrate  (cytosol)

40. Beta-fructofuranosidase, EC 3.2.1.26
   H2O + Sucrose 6-phosphate → D-Fructose + D-Glucose 6-phosphate  (cytosol)
   Genes: WP_083915582.1

41. Hexokinase (D-fructose:ATP), EC 2.7.1.4
   ATP + D-Fructose → ADP + D-Fructose 6-phosphate + H+  (cytosol)
   Genes: WP_018156841.1

42. Formyl-CoA Transferase, EC 2.8.3.16
   Formyl-CoA + Oxalate ⇌ Formate + Oxalyl-CoA  (cytosol)
   Genes: WP_018155187.1

43. Fructose-1-phosphate kinase, EC 2.7.1.56
   ATP + D-Fructose 1-phosphate → ADP + D-Fructose 1,6-bisphosphate + H+  (cytosol)
   Genes: WP_018157658.1

44. L-galactonate oxidoreductase, EC 1.1.1.
   L-Galactonate + Nicotinamide adenine dinucleotide → H+ + Nicotinamide adenine dinucleotide - reduced + D-Tagaturonate  (cytosol)
   Genes: WP_018155164.1

45. Glucuronate isomerase (D-galacturonate), EC 5.3.1.12
   D-Galacturonate ⇌ D-Tagaturonate  (cytosol)

46. Galactokinase, EC 2.7.1.6
   ATP + D-Galactose ⇌ ADP + Alpha-D-Galactose 1-phosphate + H+  (cytosol)
   Genes: WP_018156985.1

47. Gluconokinase, EC 2.7.1.12
   ATP + D-Gluconate → 6-Phospho-D-gluconate + ADP + H+  (cytosol)
   Genes: WP_018157097.1

48. Glucuronate isomerase (D-glucuronate), EC 5.3.1.12
   D-Glucuronate ⇌ D-Fructuronate  (cytosol)

49. Mannonate oxidoreductase, EC 1.1.1.57
   D-Mannonate + Nicotinamide adenine dinucleotide ⇌ D-Fructuronate + H+ + Nicotinamide adenine dinucleotide - reduced  (cytosol)
   Genes: WP_018155198.1

50. B-galactosidase, EC 3.2.1.23
   H2O + Lactose → D-Galactose + D-Glucose  (periplasm)

51. Lactaldehyde dehydrogenase, EC 1.2.1.22
   H2O + L-Lactaldehyde + Nicotinamide adenine dinucleotide → 2 H+ + L-Lactate + Nicotinamide adenine dinucleotide - reduced  (cytosol)
   Genes: WP_018154972.1 or WP_018155242.1

52. Lacaldehyde reductase (S-propane-1,2-diol forming), EC 1.1.1.77
   H+ + L-Lactaldehyde + Nicotinamide adenine dinucleotide - reduced ⇌ (S)-Propane-1,2-diol + Nicotinamide adenine dinucleotide  (cytosol)
   Genes: WP_018156617.1

53. Methylmalonyl-CoA mutase, EC 5.4.99.2
   Succinyl-CoA → (R)-Methylmalonyl-CoA  (cytosol)
   Genes: WP_018154902.1 and WP_026181133.1

54. Methylmalonyl-CoA epimerase, EC 5.1.99.1
   (R)-Methylmalonyl-CoA ⇌ (S)-Methylmalonyl-CoA  (cytosol)
   Genes: WP_018157688.1

55. Methylmalonyl-CoA decarboxylase, EC 4.1.1.9
   H+ + (S)-Methylmalonyl-CoA → CO2 + Propanoyl-CoA  (cytosol)

56. D-mannonate hydrolyase, EC 4.2.1.8
   D-Mannonate → 2-Dehydro-3-deoxy-D-gluconate + H2O  (cytosol)

57. Phosphoglycolate phosphatase, EC 3.1.3.18
   2-Phosphoglycolate + H2O → Glycolate + Phosphate  (cytosol)
   Genes: WP_018157338.1

58. Glycolate oxidase
   Glycolate + Ubiquinone-8 → Glyoxylate + Ubiquinol-8  (cytosol)
   Genes: WP_018156429.1 or (WP_018155047.1 and WP_018155048.1 and WP_018155049.1)

59. Glycolate oxidase
   Glycolate + Menaquinone 8 → Glyoxylate + Menaquinol 8  (cytosol)
   Genes: WP_018156429.1 or (WP_018155047.1 and WP_018155048.1 and WP_018155049.1)

60. Glycolate oxidase
   2-Demethylmenaquinone 8 + Glycolate → 2-Demethylmenaquinol 8 + Glyoxylate  (cytosol)
   Genes: WP_018156429.1 or (WP_018155047.1 and WP_018155048.1 and WP_018155049.1)

61. Phosphomannomutase, EC 5.4.2.8
   D-Mannose 1-phosphate ⇌ D-Mannose 6-phosphate  (cytosol)
   Genes: WP_018155255.1 or WP_018155343.1 or WP_018156855.1

62. Mannose 6-phosphate phosphatase
   H2O + D-Mannose 6-phosphate → D-Mannose + Phosphate  (cytosol)
   Genes: WP_051080142.1

63. Sucrose hydrolyzing enzyme, EC 3.2.1.48
   H2O + Sucrose → D-Fructose + D-Glucose  (cytosol)
   Genes: WP_083915582.1

64. Tartronate semialdehyde reductase, EC 1.1.1.60
   2-Hydroxy-3-oxopropanoate + H+ + Nicotinamide adenine dinucleotide - reduced ⇌ (R)-Glycerate + Nicotinamide adenine dinucleotide  (cytosol)
   Genes: WP_040385132.1

65. UDPglucose 4-epimerase, EC 5.1.3.2
   UDPglucose ⇌ UDPgalactose  (cytosol)
   Genes: WP_018155319.1 or WP_018156632.1 or WP_018157074.1 or WP_026180906.1 or WP_026181251.1

66. Uridine hydrolase, EC 3.2.2.3
   H2O + Uridine → D-Ribose + Uracil  (cytosol)
   Genes: WP_018155035.1

67. Xylose isomerase, EC 5.3.1.5
   D-Xylose ⇌ D-Xylulose  (cytosol)

68. Xylulokinase, EC 2.7.1.17
   ATP + D-Xylulose → ADP + H+ + D-Xylulose 5-phosphate  (cytosol)
   Genes: WP_018155199.1

69. Amylomaltase (maltotriose), EC 2.4.1.25
   Maltose + Maltotriose → D-Glucose + Maltotetraose  (cytosol)
   Genes: WP_018156447.1

70. Amylomaltase (maltotetraose), EC 2.4.1.25
   Maltose + Maltotetraose → D-Glucose + Maltopentaose  (cytosol)
   Genes: WP_018156447.1

71. Amylomaltase (maltopentaose), EC 2.4.1.25
   Maltose + Maltopentaose → D-Glucose + Maltohexaose  (cytosol)
   Genes: WP_018156447.1

72. Amylomaltase (maltohexaose), EC 2.4.1.25
   Maltose + Maltohexaose → D-Glucose + Maltoheptaose  (cytosol)
   Genes: WP_018156447.1

73. Maltooligosyltrehalose synthase (maltoheptaose)
   Maltoheptaose → Maltopentaosyltrehalose  (cytosol)

74. Maltooligosyltrehalose trehalohydrolase (maltopentaosyltrehalose)
   H2O + Maltopentaosyltrehalose → Maltopentaose + Trehalose  (cytosol)
   Genes: WP_018158044.1

75. Maltooligosyltrehalose synthase (maltopentaose)
   Maltopentaose → Maltotriosyltrehalose  (cytosol)

76. Maltooligosyltrehalose trehalohydrolase (maltotriosyltrehalose)
   H2O + Maltotriosyltrehalose → Maltotriose + Trehalose  (cytosol)
   Genes: WP_018158044.1

77. Maltose trehalose isomerase, EC 5.4.99.16
   Trehalose ⇌ Maltose  (cytosol)

78. Maltooligosyltrehalose synthase (maltohexaose)
   Maltohexaose → Maltotetraosyltrehalose  (cytosol)

79. Maltooligosyltrehalose trehalohydrolase (maltotetraosyltrehalose)
   H2O + Maltotetraosyltrehalose → Maltotetraose + Trehalose  (cytosol)
   Genes: WP_018158044.1

80. Maltooligosyltrehalose synthase (maltotetraose)
   Maltotetraose → Maltosyltrehalose  (cytosol)

81. Maltooligosyltrehalose trehalohydrolase (maltosyltrehalose)
   H2O + Maltosyltrehalose → Maltose + Trehalose  (cytosol)
   Genes: WP_018158044.1

Genes: WP_026181268.1, WP_018156694.1, WP_018157335.1, WP_018157885.1, WP_018157879.1, WP_018155910.1, WP_018156796.1, WP_018154972.1, WP_018155242.1, WP_018157814.1, WP_018157784.1, WP_018156447.1, WP_018154997.1, WP_018155035.1, WP_018155186.1, WP_018154999.1, WP_018157324.1, WP_018155243.1, WP_018156850.1, WP_083915582.1, WP_018155187.1, WP_018157658.1, WP_018157647.1, WP_018155164.1, WP_018156985.1, WP_018156429.1, WP_018155047.1, WP_018155048.1, WP_018155049.1, WP_018155160.1, WP_018157864.1, WP_018157097.1, WP_018156580.1, WP_018156841.1, WP_018156617.1, WP_018154908.1, WP_018158069.1, WP_018155198.1, WP_018157246.1, WP_018157247.1, WP_018157245.1, WP_018157688.1, WP_018154902.1, WP_026181133.1, WP_051080142.1, WP_018158044.1, WP_018156732.1, WP_018158259.1, WP_018156387.1, WP_018156388.1, WP_018156389.1, WP_018156390.1, WP_018156391.1, WP_018157341.1, WP_018157338.1, WP_018156128.1, WP_018156566.1, WP_018155255.1, WP_018155343.1, WP_018156855.1, WP_018158239.1, WP_040385132.1, WP_018155319.1, WP_018156632.1, WP_018157074.1, WP_026180906.1, WP_026181251.1, WP_018155199.1

Subsystem: Alternate Carbon Metabolism